Non-phosphorylated Entner-Doudoroff pathway in Chitinolyticbacter meiyuanensis SYBC-H1

Genome GCF_008033135.1 (Betaproteobacteria); 4 of 11 orthologous groups present.

- Gdh, Glucose 1-dehydrogenase (COG1063; EC 1.1.1.47): FLM21_RS16055 (WP_148716537.1, 396 aa)
- Gnl, Gluconolactonase (COG3386; EC 3.1.1.17): FLM21_RS05840 (WP_148714663.1, 338 aa)
- GntK, Gluconate kinase (COG3265; EC 2.7.1.12): FLM21_RS14485 (WP_187359917.1, 166 aa)
- GarK, Glycerate 2-kinase (COG1929; EC 2.7.1.165): FLM21_RS01575 (WP_148713886.1, 376 aa)
Not found in this genome: Gld (COG2303), GntF (COG1070), Gad (COG4948), CutA (COG1529), CutB (COG1319), CutC (COG2080), GckA (COG2379)
